Pathway: Cyanoamino acid metabolism - Scytonema sp. HK-05
KEGG pathway scyt00460
Organism: Scytonema sp. HK-05 (Prokaryotes > Bacteria > Cyanobacteriota > Scytonema)
The steps and any description are KEGG's general ones. This genome's genes are matched to them by orthology.
Class: Metabolism > Metabolism of other amino acids

Reactions:
alpha-Aminopropiononitrile => Alanine. alpha-Aminopropiononitrile + 2 H2O <=> Alanine + Ammonia (R03542, EC 3.5.5.1). Catalysed by nitrilase: merR (SAMD_70360).
gamma-Amino-gamma-cyanobutanoate => Glutamate. gamma-Amino-gamma-cyanobutanoate + 2 H2O <=> Glutamate + Ammonia (R01887, EC 3.5.5.1). Catalysed by nitrilase: merR.
L-Asparagine => L-Aspartate. L-Asparagine + H2O <=> L-Aspartate + Ammonia (R00485, EC 3.5.1.1). Catalysed by L-asparaginase: SAMD_47070; L-asparaginase / beta-aspartyl-peptidase: SAMD_12900, SAMD_66960.
3-Cyano-L-alanine => gamma-Glutamyl-beta-cyanoalanine. 3-Cyano-L-alanine + L-Glutamate <=> gamma-Glutamyl-beta-cyanoalanine + H2O (R03970, EC 2.3.2.2). Catalysed by gamma-glutamyltranspeptidase / glutathione hydrolase: SAMD_06430, SAMD_60490.
3-Aminopropiononitrile => gamma-Glutamyl-beta-aminopropiononitrile. 3-Aminopropiononitrile + L-Glutamate <=> gamma-Glutamyl-beta-aminopropiononitrile + H2O (R03971, EC 2.3.2.2). Catalysed by gamma-glutamyltranspeptidase / glutathione hydrolase: SAMD_06430, SAMD_60490.
Dhurrin => (S)-4-Hydroxymandelonitrile. Dhurrin + H2O <=> (S)-4-Hydroxymandelonitrile + beta-D-Glucose (R10035, EC 3.2.1.21). Catalysed by beta-glucosidase: SAMD_29890; beta-glucosidase: SAMD_56630.
Glycine <=> L-Serine. 5,10-Methylenetetrahydrofolate + Glycine + H2O <=> Tetrahydrofolate + L-Serine (R00945, EC 2.1.2.1). Catalysed by glycine hydroxymethyltransferase: SAMD_30320.
Prunasin => Mandelonitrile. Prunasin + H2O <=> Mandelonitrile + D-Glucose (R02558, EC 3.2.1.21). Catalysed by beta-glucosidase: SAMD_29890; beta-glucosidase: SAMD_56630.
Amygdalin => Prunasin. Prunasin + D-Glucose <=> Amygdalin + H2O (R02985, EC 3.2.1.21). Catalysed by beta-glucosidase: SAMD_29890; beta-glucosidase: SAMD_56630.
Lotaustralin => (2R)-2-Hydroxy-2-methylbutanenitrile. Lotaustralin + H2O <=> (2R)-2-Hydroxy-2-methylbutanenitrile + beta-D-Glucose (R10039, EC 3.2.1.21). Catalysed by beta-glucosidase: SAMD_29890; beta-glucosidase: SAMD_56630.
Linamarin => Acetone cyanohydrin. Linamarin + H2O <=> Acetone cyanohydrin + beta-D-Glucose (R10040, EC 3.2.1.21). Catalysed by beta-glucosidase: SAMD_29890; beta-glucosidase: SAMD_56630.
